One subsystem of Chlorella Ohadii GEM (fayazsoleymani/c_ohadii_GEM), a genome-scale metabolic model of Chlorella ohadii: 3 reactions and 7 genes.

1. glycerol-3-phosphate dehydrogenase_mitochondrion, EC 1.1.1.94
   H+ + NADH-P-OR-NOP + glycerone phosphate => NAD-P-OR-NOP + sn-glycerol 3-phosphate  (mitochondrion)
   Genes: KAI7838019.1 or KAI7837256.1

2. phosphoglucomutase;alpha-phosphoglucomutase, EC 5.4.2.2
   D-glucopyranose-6-phosphate => alpha-D-glucopyranose 1-phosphate  (cytoplasm)
   Genes: KAI7841900.1 and KAI7844144.1

3. glucose 1-phosphate adenylyltransferase;ADP-glucose pyrophosphorylase;glucose-1-phosphate adenylyltransferase_cytoplasm, EC 2.7.7.27
   alpha-D-glucopyranose 1-phosphate + H+ + ATP => diphosphate + ADP-alpha-D-glucose  (cytoplasm)
   Genes: KAI7839496.1 and KAI7842730.1 and KAI7843515.1

Genes: KAI7838019.1, KAI7837256.1, KAI7839496.1, KAI7842730.1, KAI7843515.1, KAI7841900.1, KAI7844144.1

Subsystem: glucosylglycerol biosynthesis